# Pentose phosphate pathway - Cygnus atratus (black swan)
KEGG pathway cata00030
Organism: Cygnus atratus (black swan) (Eukaryotes > Animals > Birds > Anseriformes)
Derived from the reference map by orthology, which does not show that the pathway is active here.
Class: Metabolism > Carbohydrate metabolism

## Pentose phosphate pathway (Pentose phosphate cycle) (module M00004, complete in this genome)
1. beta-D-Glucose 6-phosphate => D-Glucono-1,5-lactone 6-phosphate. beta-D-Glucose 6-phosphate + NADP+ <=> D-Glucono-1,5-lactone 6-phosphate + NADPH + H+ (R02736, EC 1.1.1.363, 1.1.1.49). Catalysed by hexose-6-phosphate dehydrogenase: H6PD (118253413).
2. D-Glucono-1,5-lactone 6-phosphate => 6-Phospho-D-gluconate. D-Glucono-1,5-lactone 6-phosphate + H2O <=> 6-Phospho-D-gluconate (R02035, EC 3.1.1.31). Catalysed by 6-phosphogluconolactonase: PGLS (118261061); hexose-6-phosphate dehydrogenase: H6PD.
3. 6-Phospho-D-gluconate => D-Ribulose 5-phosphate. 6-Phospho-D-gluconate + NADP+ <=> D-Ribulose 5-phosphate + CO2 + NADPH + H+ (R01528, EC 1.1.1.44). Catalysed by 6-phosphogluconate dehydrogenase: PGD (118253269). Alternatively: 6-Phospho-D-gluconate + NAD+ <=> D-Ribulose 5-phosphate + CO2 + NADH + H+ (R10221, EC 1.1.1.343). Catalysed by 6-phosphogluconate dehydrogenase: PGD.
4. D-Ribulose 5-phosphate <=> D-Xylulose 5-phosphate (R01529, EC 5.1.3.1). Catalysed by ribulose-phosphate 3-epimerase: RPE (118257720).
5. From the product of step 3: D-Ribulose 5-phosphate <=> D-Ribose 5-phosphate. D-Ribose 5-phosphate <=> D-Ribulose 5-phosphate (R01056, EC 5.3.1.6). Catalysed by ribose 5-phosphate isomerase A: RPIA (118248469).
6. D-Ribose 5-phosphate + D-Xylulose 5-phosphate <=> Sedoheptulose 7-phosphate + D-Glyceraldehyde 3-phosphate. Sedoheptulose 7-phosphate + D-Glyceraldehyde 3-phosphate <=> D-Ribose 5-phosphate + D-Xylulose 5-phosphate (R01641, EC 2.2.1.1). Catalysed by transketolase: TKT (118253748).
7. Sedoheptulose 7-phosphate + D-Glyceraldehyde 3-phosphate <=> D-Erythrose 4-phosphate + D-Fructose 6-phosphate (R08575, EC 2.2.1.2). Catalysed by transaldolase: TALDO1 (118244699).
8. D-Erythrose 4-phosphate + D-Xylulose 5-phosphate <=> D-Fructose 6-phosphate + D-Glyceraldehyde 3-phosphate. D-Fructose 6-phosphate + D-Glyceraldehyde 3-phosphate <=> D-Erythrose 4-phosphate + D-Xylulose 5-phosphate (R01067, EC 2.2.1.1). Catalysed by transketolase: TKT.
9. D-Fructose 6-phosphate <=> alpha-D-Glucose 6-phosphate. alpha-D-Glucose 6-phosphate <=> D-Fructose 6-phosphate (R13199, EC 5.3.1.9). Catalysed by glucose-6-phosphate isomerase: GPI (118246279).
10. alpha-D-Glucose 6-phosphate <=> beta-D-Glucose 6-phosphate (R02739, EC 5.3.1.9). Catalysed by glucose-6-phosphate isomerase: GPI.

## Further reactions
* D-Fructose 6-phosphate => D-Fructose 1,6-bisphosphate. ATP + D-Fructose 6-phosphate <=> ADP + D-Fructose 1,6-bisphosphate (R00756, EC 2.7.1.11). Catalysed by 6-phosphofructokinase 1: PFKL (118246914), PFKP (118256898).
* D-Fructose 1,6-bisphosphate <=> D-Glyceraldehyde 3-phosphate. D-Fructose 1,6-bisphosphate <=> Glycerone phosphate + D-Glyceraldehyde 3-phosphate (R01068, EC 4.1.2.13). Catalysed by fructose-bisphosphate aldolase, class I: ALDOC (118255105), ALDOB (118257002), ALDOA (118261612).
* D-Ribose 5-phosphate <=> 5-Phospho-alpha-D-ribose 1-diphosphate. ATP + D-Ribose 5-phosphate <=> AMP + 5-Phospho-alpha-D-ribose 1-diphosphate (R01049, EC 2.7.6.1). Catalysed by ribose-phosphate pyrophosphokinase: PRPS1 (118245501), PRPS2 (118245694).
* D-Fructose 1,6-bisphosphate => D-Fructose 6-phosphate. D-Fructose 1,6-bisphosphate + H2O <=> D-Fructose 6-phosphate + Orthophosphate (R00762, EC 3.1.3.11). Catalysed by fructose-1,6-bisphosphatase I: 118257379, 118257380.
* alpha-D-Glucose 6-phosphate <=> beta-D-Fructose 6-phosphate (R02740, EC 5.3.1.9). Catalysed by glucose-6-phosphate isomerase: GPI.
* D-Gluconic acid => 6-Phospho-D-gluconate. ATP + D-Gluconic acid <=> ADP + 6-Phospho-D-gluconate (R01737, EC 2.7.1.12). Catalysed by gluconokinase: IDNK (118257364).
* D-Glycerate => 2-Phospho-D-glycerate. D-Glycerate + ATP <=> 2-Phospho-D-glycerate + ADP (R08572, EC 2.7.1.165). Catalysed by glycerate 2-kinase: GLYCTK (118248126).
* D-Glucono-1,5-lactone => D-Gluconic acid. D-Glucono-1,5-lactone + H2O <=> D-Gluconic acid (R01519, EC 3.1.1.17). Catalysed by gluconolactonase: 118253595, 118253634.
* D-Ribose <=> D-Ribose 5-phosphate. ATP + D-Ribose <=> ADP + D-Ribose 5-phosphate (R01051, EC 2.7.1.15). Catalysed by ribokinase: RBKS (118255565).
* alpha-D-Ribose 1-phosphate <=> D-Ribose 5-phosphate (R01057, EC 5.4.2.2, 5.4.2.7). Catalysed by phosphoglucomutase: PGM1 (118256968); phosphoglucomutase / phosphopentomutase: PGM2 (118252174).
* Sedoheptulose => Sedoheptulose 7-phosphate. ATP + Sedoheptulose <=> ADP + Sedoheptulose 7-phosphate (R01844, EC 2.7.1.14). Catalysed by sedoheptulokinase: SHPK (118255022).
* 2-Deoxy-D-ribose 1-phosphate <=> 2-Deoxy-D-ribose 5-phosphate (R02749, EC 5.4.2.7). Catalysed by phosphoglucomutase / phosphopentomutase: PGM2.
* 2-Deoxy-D-ribose 5-phosphate <=> D-Glyceraldehyde 3-phosphate. 2-Deoxy-D-ribose 5-phosphate <=> D-Glyceraldehyde 3-phosphate + Acetaldehyde (R01066, EC 4.1.2.4). Catalysed by deoxyribose-phosphate aldolase: DERA (118250127).
* Deoxyribose <=> 2-Deoxy-D-ribose 5-phosphate. 2-Deoxy-D-ribose 5-phosphate + ADP <=> Deoxyribose + ATP (R02750, EC 2.7.1.15). Catalysed by ribokinase: RBKS.

## Modules complete in this genome
* Pentose phosphate pathway (Pentose phosphate cycle) (M00004)
* PRPP biosynthesis, ribose-5P => PRPP (M00005)
* Pentose phosphate pathway, oxidative phase, glucose-6P => ribulose-5P (M00006)
* Pentose phosphate pathway, non-oxidative phase, fructose-6P => ribose-5P (M00007)
